# Ubiquinone and other terpenoid-quinone biosynthesis - Maniola jurtina (meadow brown)
KEGG pathway mju00130
Organism: Maniola jurtina (meadow brown) (Eukaryotes > Animals > Insects > Lepidoptera)
Genes are placed on KEGG's reference pathway by orthology. The organism may not use every step.
Class: Metabolism > Metabolism of cofactors and vitamins

Ubiquinone (UQ), also called coenzyme Q, and plastoquinone (PQ) are electron carriers in oxidative phosphorylation and photosynthesis, respectively. The quinoid nucleus of ubiquinone is derived from the shikimate pathway; 4-hydroxybenzoate is directly formed from chorismate in bacteria, while it can be formed from either chorismate or tyrosine in yeast. The following biosynthesis of terpenoid moiety involves reactions of prenylation, decarboxylation, and three hydroxylations alternating with three methylations. The order of these reactions are somewhat different between bacteria and yeast. Phylloquinone (vitamin K1), menaquinone (vitamin K2), and tocopherol (vitamin E) are fat-soluble vitamins. Phylloquinone is a compound present in all photosynthetic plants serving as a cofactor for photosystem I-mediated electron transport. Menaquinone is an obligatory component of the electron-transfer pathway in bacteria.

Ubiquinone biosynthesis, eukaryotes, 4-hydroxybenzoate + polyprenyl-PP => ubiquinone (module M00128, complete in this genome):
1) 4-Hydroxybenzoate + all-trans-Polyprenyl diphosphate => 4-Hydroxy-3-polyprenylbenzoate. all-trans-Polyprenyl diphosphate + 4-Hydroxybenzoate <=> 4-Hydroxy-3-polyprenylbenzoate + Diphosphate (R05000, EC 2.5.1.39). Catalysed by 4-hydroxybenzoate polyprenyltransferase: Coq2 (123879357).
2) 4-Hydroxy-3-polyprenylbenzoate => 3,4-Dihydroxy-5-polyprenylbenzoate. 4-Hydroxy-3-polyprenylbenzoate + 2 Reduced [2Fe-2S] ferredoxin + Oxygen + 2 H+ <=> 3,4-Dihydroxy-5-polyprenylbenzoate + 2 Oxidized [2Fe-2S] ferredoxin + H2O (R08770, EC 1.14.15.45). Catalysed by 4-hydroxy-3-polyprenylbenzoate 5-hydroxylase / 2-methoxy-6-polyprenylphenol 4-hydroxylase: Coq6 (123874784).
3) 3,4-Dihydroxy-5-polyprenylbenzoate => 3-Methoxy-4-hydroxy-5-polyprenylbenzoate. 3,4-Dihydroxy-5-polyprenylbenzoate + S-Adenosyl-L-methionine <=> 3-Methoxy-4-hydroxy-5-polyprenylbenzoate + S-Adenosyl-L-homocysteine (R08771, EC 2.1.1.114). Catalysed by polyprenyldihydroxybenzoate methyltransferase / 3-demethylubiquinol 3-O-methyltransferase: 123869453, 123869751, 123869758, 123869759, 123870401.
4) 3-Methoxy-4-hydroxy-5-polyprenylbenzoate => 2-Polyprenyl-6-methoxyphenol. 3-Methoxy-4-hydroxy-5-polyprenylbenzoate <=> 2-Polyprenyl-6-methoxyphenol + CO2 (R08772, EC 4.1.1.130). Catalysed by 4-hydroxy-3-methoxy-5-polyprenylbenzoate decarboxylase: Coq4 (123864600).
5) 2-Polyprenyl-6-methoxyphenol => 2-Methoxy-6-all-trans-polyprenyl-1,4-benzoquinol. 2-Polyprenyl-6-methoxyphenol + 2 Reduced [2Fe-2S] ferredoxin + Oxygen + 2 H+ <=> 2-Methoxy-6-all-trans-polyprenyl-1,4-benzoquinol + 2 Oxidized [2Fe-2S] ferredoxin + H2O (R13426, EC 1.14.15.46). Catalysed by 4-hydroxy-3-polyprenylbenzoate 5-hydroxylase / 2-methoxy-6-polyprenylphenol 4-hydroxylase: Coq6.
6) 2-Methoxy-6-all-trans-polyprenyl-1,4-benzoquinol => 5-Methoxy-2-methyl-3-(all-trans-polyprenyl)benzene-1,4-diol. S-Adenosyl-L-methionine + 2-Methoxy-6-all-trans-polyprenyl-1,4-benzoquinol <=> S-Adenosyl-L-homocysteine + 5-Methoxy-2-methyl-3-(all-trans-polyprenyl)benzene-1,4-diol (R09737, EC 2.1.1.201). Catalysed by 2-methoxy-6-polyprenyl-1,4-benzoquinol methylase: Coq5 (123871339).
7) 5-Methoxy-2-methyl-3-(all-trans-polyprenyl)benzene-1,4-diol <=> 2-Polyprenyl-3-methyl-6-methoxy-1,4-benzoquinone. Reaction R13456. No gene is listed for this step.
8) 2-Polyprenyl-3-methyl-6-methoxy-1,4-benzoquinone => 2-Polyprenyl-3-methyl-5-hydroxy-6-methoxy-1,4-benzoquinone. 2-Polyprenyl-3-methyl-6-methoxy-1,4-benzoquinone + NADH + Oxygen <=> 2-Polyprenyl-3-methyl-5-hydroxy-6-methoxy-1,4-benzoquinone + NAD+ + H2O (R13408, EC 1.14.13.253). Catalysed by 3-demethoxyubiquinone 3-hydroxylase (NADH): Coq7 (123873553).
9) 2-Polyprenyl-3-methyl-5-hydroxy-6-methoxy-1,4-benzoquinone <=> Ubiquinone. 2-Polyprenyl-3-methyl-5-hydroxy-6-methoxy-1,4-benzoquinone + S-Adenosyl-L-methionine <=> Ubiquinone + S-Adenosyl-L-homocysteine (R08781, EC 2.1.1.64). Catalysed by polyprenyldihydroxybenzoate methyltransferase / 3-demethylubiquinol 3-O-methyltransferase: 123869453, 123869751, 123869758, 123869759, 123870401.

Further reactions:
- 5-Methoxy-2-methyl-3-(all-trans-polyprenyl)benzene-1,4-diol => 3-Demethylubiquinol. 5-Methoxy-2-methyl-3-(all-trans-polyprenyl)benzene-1,4-diol + Reduced acceptor + Oxygen <=> 3-Demethylubiquinol + Acceptor + H2O (R12067, EC 1.14.99.60). Catalysed by 3-demethoxyubiquinol 3-hydroxylase: Coq7.
- Phylloquinol => Vitamin K1 epoxide. Gla protein + Vitamin K1 epoxide + H2O <=> Gla protein precursor + Phylloquinol + CO2 + Oxygen (R05144, EC 4.1.1.90). Catalysed by vitamin K-dependent gamma-carboxylase: 123866703.
- Vitamin K1 epoxide => Phylloquinone. Phylloquinone + Oxidized dithiothreitol + H2O <=> Vitamin K1 epoxide + Dithiothreitol (R03511, EC 1.17.4.4). Catalysed by vitamin-K-epoxide reductase (warfarin-sensitive): Vkor (123872599).
- Links 2-Polyprenyl-3-methyl-6-methoxy-1,4-benzoquinone and 2-Polyprenyl-3-methyl-5-hydroxy-6-methoxy-1,4-benzoquinone. 2-Polyprenyl-3-methyl-6-methoxy-1,4-benzoquinone + Reduced acceptor + Oxygen <=> 2-Polyprenyl-3-methyl-5-hydroxy-6-methoxy-1,4-benzoquinone + Acceptor + H2O (R08775, EC 1.14.13.-). Catalysed by 3-demethoxyubiquinol 3-hydroxylase: Coq7.
- Menaquinol => 2,3-Epoxymenaquinone. 2,3-Epoxymenaquinone + Gla protein + H2O <=> Menaquinol + Gla protein precursor + CO2 + Oxygen (R09991, EC 4.1.1.90). Catalysed by vitamin K-dependent gamma-carboxylase: 123866703.
- 2,3-Epoxymenaquinone => Menaquinone. 2,3-Epoxymenaquinone + Dithiothreitol <=> Menaquinone + Oxidized dithiothreitol + H2O (R09992, EC 1.17.4.4). Catalysed by vitamin-K-epoxide reductase (warfarin-sensitive): Vkor.
- L-Tyrosine => 3-(4-Hydroxyphenyl)pyruvate. L-Tyrosine + 2-Oxoglutarate <=> 3-(4-Hydroxyphenyl)pyruvate + L-Glutamate (R00734, EC 2.6.1.5). Catalysed by tyrosine aminotransferase: Tat (123868670).
- 3-(4-Hydroxyphenyl)pyruvate => Homogentisate. 3-(4-Hydroxyphenyl)pyruvate + Oxygen <=> Homogentisate + CO2 (R02521, EC 1.13.11.27). Catalysed by 4-hydroxyphenylpyruvate dioxygenase: 123872719, 123872720.
- 4-Coumarate => p-Coumaroyl-CoA. ATP + 4-Coumarate + CoA <=> AMP + Diphosphate + p-Coumaroyl-CoA (R01616, EC 6.2.1.12). Catalysed by 4-coumarate--CoA ligase: 123871166, 123871176, 123873245.
- 2-Hexaprenyl-3-methyl-5-hydroxy-6-methoxy-1,4-benzoquinone => Ubiquinone. 2-Hexaprenyl-3-methyl-5-hydroxy-6-methoxy-1,4-benzoquinone + S-Adenosyl-L-methionine <=> Ubiquinone-6 + S-Adenosyl-L-homocysteine (R02175, EC 2.1.1.64). Catalysed by polyprenyldihydroxybenzoate methyltransferase / 3-demethylubiquinol 3-O-methyltransferase: 123869453, 123869751, 123869758, 123869759, 123870401.
- S-Adenosyl-L-methionine + 3-Demethylubiquinone-9 <=> S-Adenosyl-L-homocysteine + Ubiquinone-9 (R07235, EC 2.1.1.64). Catalysed by polyprenyldihydroxybenzoate methyltransferase / 3-demethylubiquinol 3-O-methyltransferase: 123869453, 123869751, 123869758, 123869759, 123870401.
- 2-Polyprenyl-6-methoxyphenol + Oxygen <=> 2-Polyprenyl-6-methoxy-1,4-benzoquinone + H2O (R08773, EC 1.14.13.-). Catalysed by 4-hydroxy-3-polyprenylbenzoate 5-hydroxylase / 2-methoxy-6-polyprenylphenol 4-hydroxylase: Coq6.
- 2-Polyprenyl-6-methoxy-1,4-benzoquinone + S-Adenosyl-L-methionine <=> 2-Polyprenyl-3-methyl-6-methoxy-1,4-benzoquinone + S-Adenosyl-L-homocysteine (R08774). Catalysed by 2-methoxy-6-polyprenyl-1,4-benzoquinol methylase: Coq5.

Modules complete in this genome:
- Ubiquinone biosynthesis, eukaryotes, 4-hydroxybenzoate + polyprenyl-PP => ubiquinone (M00128)
